Organism: Malus domestica
Source: MapMan bin assignment (PLAZA 5.0)

Small GTPase (7):
MD01G1103700 MD02G1048000 MD05G1256700 MD07G1170500 MD09G1212500 MD10G1237200 MD17G1194500

Nucleotide exchange factor (4):
MD00G1104300, MD05G1001100, MD10G1001000, MD15G1358700

Canonical effector (3):
MD08G1155500 MD15G1126500 MD17G1213900

Plant-specific effector (2):
MD13G1104300, MD16G1104400

MON1-CCZ1 nucleotide exchange factor complex (4):
MD16G1016000, MD13G1018100, MD11G1136600, MD03G1118200

MapMan bin: Vesicle trafficking > post-Golgi trafficking > vesicle tethering > RAB5-RAB7-dependent pathway
Identifier: 22.3.4.5
Parent bin: Vesicle trafficking > post-Golgi trafficking > vesicle tethering
Child terms with annotated genes: Vesicle trafficking > post-Golgi trafficking > vesicle tethering > RAB5-RAB7-dependent pathway > small GTPase (RAB5) (7); Vesicle trafficking > post-Golgi trafficking > vesicle tethering > RAB5-RAB7-dependent pathway > RAB5 nucleotide exchange factor (VPS9) (4); Vesicle trafficking > post-Golgi trafficking > vesicle tethering > RAB5-RAB7-dependent pathway > RAB5 canonical effector (EREX) (3); Vesicle trafficking > post-Golgi trafficking > vesicle tethering > RAB5-RAB7-dependent pathway > RAB5 plant-specific effector (PUF2) (2); Vesicle trafficking > post-Golgi trafficking > vesicle tethering > RAB5-RAB7-dependent pathway > MON1-CCZ1 RAB7 nucleotide exchange factor complex (4)
